Linoleic acid metabolism in Xenopus laevis
Subsystem of Path2Models BMID000000140919, a genome-scale metabolic model of Xenopus laevis. It holds 3 reactions and 10 genes.
The model assigns no subsystems; reactions are grouped by the KEGG pathway of their KEGG reaction, so a group may be only a fragment of its pathway. Arrows are two-way because the pipeline did not curate directions.

- H2O + NADP(+) + 9,10-epoxy-12-cis-octadecenoate <-> H(+) + linoleate + dioxygen + NADPH in the intracellular. R07055 (EC 1.14.14.1), encoded by cyp3a4.2.L or cyp2a6.S or cyp3a4.L or cyp2a6.12.L or cyp2c8.2.L or cyp3a5.L.
- H2O + NADP(+) + (+)-vernolate <-> H(+) + linoleate + dioxygen + NADPH in the intracellular. R07056 (EC 1.14.13.-, 1.14.14.1), encoded by cyp3a4.2.L or cyp2a6.S or cyp3a4.L or cyp2a6.12.L or cyp2c8.2.L or cyp3a5.L.
- linoleate + 1-acylglycerophosphocholine <-> a 1,2-diacyl-sn-glycero-3-phosphocholine + H2O in the intracellular. Phosphatidylcholine 2-acylhydrolase (EC 3.1.1.4), encoded by pla2g4a.L or pla2g12a.S or pla2g6.S or pla2g2e.S.